Pathway: Amino sugar and nucleotide sugar metabolism - Pukyongiella litopenaei
KEGG pathway thas00520
Organism: Pukyongiella litopenaei (Prokaryotes > Bacteria > Alphaproteobacteria > Pukyongiella)
Derived from the reference map by orthology, which does not show that the pathway is active here.
Class: Metabolism > Carbohydrate metabolism

[UDP-MurNAc biosynthesis, Fru-6P => UDP-MurNAc (module M00995, complete in this genome)]
Step 1: D-Fructose 6-phosphate => D-Glucosamine 6-phosphate. L-Glutamine + D-Fructose 6-phosphate <=> L-Glutamate + D-Glucosamine 6-phosphate (R00768, EC 2.6.1.16). Catalysed by glutamine---fructose-6-phosphate transaminase (isomerizing): glmS (C6Y53_05545).
Step 2: D-Glucosamine 6-phosphate <=> alpha-D-Glucosamine 1-phosphate. alpha-D-Glucosamine 1-phosphate <=> D-Glucosamine 6-phosphate (R02060, EC 5.4.2.10). Catalysed by phosphoglucosamine mutase: C6Y53_14155.
Step 3: alpha-D-Glucosamine 1-phosphate => N-Acetyl-alpha-D-glucosamine 1-phosphate. Acetyl-CoA + alpha-D-Glucosamine 1-phosphate <=> CoA + N-Acetyl-alpha-D-glucosamine 1-phosphate (R05332, EC 2.3.1.157). Catalysed by bifunctional UDP-N-acetylglucosamine pyrophosphorylase / glucosamine-1-phosphate N-acetyltransferase: glmU (C6Y53_05540).
Step 4: N-Acetyl-alpha-D-glucosamine 1-phosphate => UDP-N-acetyl-alpha-D-glucosamine. UTP + N-Acetyl-alpha-D-glucosamine 1-phosphate <=> Diphosphate + UDP-N-acetyl-alpha-D-glucosamine (R00416, EC 2.7.7.23). Catalysed by bifunctional UDP-N-acetylglucosamine pyrophosphorylase / glucosamine-1-phosphate N-acetyltransferase: glmU.
Step 5: UDP-N-acetyl-alpha-D-glucosamine => UDP-N-acetyl-3-(1-carboxyvinyl)-D-glucosamine. Phosphoenolpyruvate + UDP-N-acetyl-alpha-D-glucosamine <=> UDP-N-acetyl-3-(1-carboxyvinyl)-D-glucosamine + Orthophosphate (R00660, EC 2.5.1.7). Catalysed by UDP-N-acetylglucosamine 1-carboxyvinyltransferase: murA (C6Y53_14510).
Step 6: UDP-N-acetyl-3-(1-carboxyvinyl)-D-glucosamine => UDP-N-acetylmuramate. UDP-N-acetylmuramate + NAD+ <=> UDP-N-acetyl-3-(1-carboxyvinyl)-D-glucosamine + NADH + H+ (R03191, EC 1.3.1.98). Catalysed by UDP-N-acetylmuramate dehydrogenase: murB (C6Y53_02730). Alternatively: UDP-N-acetylmuramate + NADP+ <=> UDP-N-acetyl-3-(1-carboxyvinyl)-D-glucosamine + NADPH + H+ (R03192, EC 1.3.1.98). Catalysed by UDP-N-acetylmuramate dehydrogenase: murB.

[UDP-Glc biosynthesis, Glc => UDP-Glc (module M00549, complete in this genome)]
Step 1: alpha-D-Glucose => alpha-D-Glucose 6-phosphate. ATP + alpha-D-Glucose <=> ADP + alpha-D-Glucose 6-phosphate (R01786, EC 2.7.1.2). Catalysed by glucokinase: C6Y53_15510.
Step 2: alpha-D-Glucose 6-phosphate <=> D-Glucose 1-phosphate. D-Glucose 1-phosphate <=> alpha-D-Glucose 6-phosphate (R00959, EC 5.4.2.2). Catalysed by phosphomannomutase / phosphoglucomutase: C6Y53_14165.
Step 3: D-Glucose 1-phosphate <=> UDP-glucose. UTP + D-Glucose 1-phosphate <=> Diphosphate + UDP-glucose (R00289, EC 2.7.7.9). Catalysed by UTP--glucose-1-phosphate uridylyltransferase: galU (C6Y53_09410).

[UDP-GlcA/GalA biosynthesis, UDP-Glc => UDP-GlcA => UDP-GalA (module M00999, complete in this genome)]
Step 1: UDP-glucose => UDP-glucuronate. UDP-glucose + H2O + 2 NAD+ <=> UDP-glucuronate + 2 NADH + 2 H+ (R00286, EC 1.1.1.22). Catalysed by UDPglucose 6-dehydrogenase: C6Y53_13230.
Step 2: UDP-glucuronate <=> UDP-D-galacturonate (R01385, EC 5.1.3.6). Catalysed by UDP-glucuronate 4-epimerase: C6Y53_03545.

[UDP-MurNAc biosynthesis, anhMurNAc => UDP-MurNAc (module M00996, partly present)]
Step 1: 1,6-Anhydro-N-acetyl-beta-muramate => N-Acetylmuramic acid 6-phosphate. ATP + 1,6-Anhydro-N-acetyl-beta-muramate + H2O <=> ADP + N-Acetylmuramic acid 6-phosphate (R12755, EC 2.7.1.170). Catalysed by anhydro-N-acetylmuramic acid kinase: C6Y53_18760.
Step 2: N-Acetylmuramic acid 6-phosphate => N-Acetylmuramate. Reaction R11785. No gene is listed for this step.
Step 3: N-Acetylmuramate => N-Acetylmuramic acid alpha-1-phosphate. N-Acetylmuramate + ATP <=> N-Acetylmuramic acid alpha-1-phosphate + ADP (R11024, EC 2.7.1.221). Catalysed by N-acetylmuramate 1-kinase: C6Y53_14420.
Step 4: N-Acetylmuramic acid alpha-1-phosphate => UDP-N-acetylmuramate. N-Acetylmuramic acid alpha-1-phosphate + UTP <=> UDP-N-acetylmuramate + Diphosphate (R11025, EC 2.7.7.99). Catalysed by N-acetyl-alpha-D-muramate 1-phosphate uridylyltransferase: C6Y53_14425.

[Further reactions]
* D-Mannose 6-phosphate <=> D-Mannose 1-phosphate (R01818, EC 5.4.2.8). Catalysed by phosphomannomutase / phosphoglucomutase: C6Y53_14165.
* UDP-glucose <=> UDP-alpha-D-galactose (R00291, EC 5.1.3.2). Catalysed by UDP-glucose 4-epimerase: C6Y53_00625, galE (C6Y53_09405).
* N-Acetyl-D-glucosamine 6-phosphate => D-Glucosamine 6-phosphate. N-Acetyl-D-glucosamine 6-phosphate + H2O <=> D-Glucosamine 6-phosphate + Acetate (R02059, EC 3.5.1.25). Catalysed by N-acetylglucosamine-6-phosphate deacetylase: nagA (C6Y53_13395).
* N-Acetyl-D-glucosamine => N-Acetyl-alpha-D-glucosamine 1-phosphate. N-Acetyl-D-glucosamine + ATP <=> N-Acetyl-alpha-D-glucosamine 1-phosphate + ADP (R08968, EC 2.7.1.162, 2.7.1.-). Catalysed by N-acetylmuramate 1-kinase: C6Y53_14420.
* D-Glucosamine => D-Glucosamine 6-phosphate. ATP + D-Glucosamine <=> ADP + D-Glucosamine 6-phosphate (R01961, EC 2.7.1.8). Catalysed by glucosamine kinase: C6Y53_13400.
* Chitobiose => N-Acetyl-D-glucosamine. Chitobiose + H2O <=> 2 N-Acetyl-D-glucosamine (R00022, EC 3.2.1.52). Catalysed by beta-N-acetylhexosaminidase: C6Y53_16340.
* alpha-D-Glucose 6-phosphate <=> beta-D-Fructose 6-phosphate (R02740, EC 5.3.1.9). Catalysed by glucose-6-phosphate isomerase: C6Y53_01195.
* alpha-D-Glucose 6-phosphate <=> D-Fructose 6-phosphate (R13199, EC 5.3.1.9). Catalysed by glucose-6-phosphate isomerase: C6Y53_01195.
* UDP-glucose => UDP-6-sulfoquinovose. UDP-glucose + Sulfite <=> UDP-6-sulfoquinovose + H2O (R05775, EC 3.13.1.1). Catalysed by UDP-sulfoquinovose synthase: C6Y53_00135, C6Y53_08810.
* D-Mannose => D-Mannose 6-phosphate. Protein N(pi)-phospho-L-histidine + D-Mannose <=> Protein histidine + D-Mannose 6-phosphate (R02630, EC 2.7.1.191). Catalysed by mannose PTS system EIIA component: C6Y53_12445.
* D-Fructose => D-Fructose 6-phosphate. ATP + D-Fructose <=> ADP + D-Fructose 6-phosphate (R00760, EC 2.7.1.4). Catalysed by fructokinase: C6Y53_06850.

[Compounds on the reference map, across all species]
UDP-glucose; D-Glucose; UDP-N-acetyl-alpha-D-glucosamine; UDP-alpha-D-galactose; D-Fructose 6-phosphate; D-Fructose; GDP-mannose; D-Glucose 1-phosphate; CMP-N-acetylneuraminate; N-Acetyl-D-glucosamine; D-Mannose; UDP-glucuronate; D-Xylose; UDP-D-xylose; D-Glucuronate; UDP-N-acetyl-D-galactosamine; D-Arabinose; L-Arabinose; alpha-D-Glucose; N-Acetylneuraminate; D-Mannose 6-phosphate; GDP-L-fucose; D-Glucosamine; D-Galacturonate; D-Glucosamine 6-phosphate; N-Acetyl-D-glucosamine 6-phosphate; GDP-glucose; alpha-D-Galactose 1-phosphate; Chitin; ADP-glucose; CDP-glucose; UDP-D-galacturonate; D-Mannose 1-phosphate; N-Acetyl-D-mannosamine; alpha-D-Glucose 6-phosphate; Pectin; Chitosan; UDP-L-arabinose; GDP-D-mannuronate; alpha-D-Galactose; Ferricytochrome b5; Ferrocytochrome b5; L-Fucose; UDP-N-acetylmuramate; N-Acetyl-D-galactosamine; UDP-N-acetyl-D-mannosamine; CDP-4-dehydro-6-deoxy-D-glucose; GDP-4-dehydro-6-deoxy-D-mannose; UDP-apiose; Chitobiose; CDP-abequose; UDP-L-rhamnose; GDP-L-galactose; 1,4-beta-D-Xylan; Arabinan; N-Acetylmuramate; GDP-6-deoxy-D-talose; L-Fucose 1-phosphate; GDP-6-deoxy-D-mannose; N-Glycoloyl-neuraminate; CDP-3,6-dideoxy-D-glucose; CDP-3,6-dideoxy-D-mannose; CMP-N-glycoloylneuraminate; UDP-alpha-D-galactofuranose; beta-L-Arabinose 1-phosphate; 1-Phospho-alpha-D-galacturonate; UDP-4-dehydro-6-deoxy-D-glucose; N-Acetyl-D-mannosamine 6-phosphate; CDP-4-dehydro-3,6-dideoxy-D-glucose; N-Acetyl-alpha-D-glucosamine 1-phosphate; UDP-N-acetyl-2-amino-2-deoxy-D-glucuronate; UDP-2-acetamido-4-dehydro-2,6-dideoxyglucose; UDP-2-acetamido-4-amino-2,4,6-trideoxy-alpha-D-glucose; UDP-N-acetyl-3-(1-carboxyvinyl)-D-glucosamine; D-Glucuronate 1-phosphate; D-Glucosaminide; alpha-D-Glucosamine 1-phosphate; UDP-N-acetyl-D-mannosaminouronate; N-Acetylneuraminate 9-phosphate; D-Galactosamine 6-phosphate; UDP-6-sulfoquinovose; UDP-N-acetyl-D-galactosaminuronic acid; GDP-L-gulose; UDP-L-Ara4N; UDP-L-Ara4FN; UDP-L-Ara4O; Undecaprenyl phosphate alpha-L-Ara4FN; Undecaprenyl phosphate alpha-L-Ara4N; alpha-D-Arabinopyranose 1-phosphate; N-Acetylmuramic acid 6-phosphate; GDP-D-arabinopyranose; CDP-4-dehydro-3,6-dideoxy-D-glucose epimer; CDP-ascarylose; UDP-4-keto-rhamnose; N-Acetyl-alpha-D-galactosamine 1-phosphate; UDP-L-arabinofuranose; UDP-2,3-diacetamido-2,3-dideoxy-alpha-D-glucuronate; UDP-2,3-diacetamido-2,3-dideoxy-alpha-D-mannuronate; 1,6-Anhydro-N-acetyl-beta-muramate; UDP-2-acetamido-2,6-dideoxy-beta-L-arabino-hexos-4-ulose; UDP-4-amino-4,6-dideoxy-N-acetyl-beta-L-altrosamine; UDP-2,4-bis(acetamido)-2,4,6-trideoxy-beta-L-altropyranose; 2,4-Bis(acetamido)-2,4,6-trideoxy-beta-L-altropyranose; Pseudaminic acid; CMP-pseudaminic acid; UDP-N,N'-diacetylbacillosamine; UDP-2-acetamido-3-amino-2,3-dideoxy-alpha-D-glucuronate; UDP-2-acetamido-2-deoxy-alpha-D-ribo-hex-3-uluronate; N,N'-Diacetyllegionaminate; CMP-N,N'-diacetyllegionaminate; 2,4-Diacetamido-2,4,6-trideoxy-D-mannopyranose; GDP-4-amino-4,6-dideoxy-alpha-D-mannose; GDP-4-acetamido-4,6-dideoxy-alpha-D-mannose; 3-Deoxy-D-glycero-D-galacto-non-2-ulopyranosonate; N-Acetylmuramic acid alpha-1-phosphate; 3-Deoxy-D-glycero-D-galacto-non-2-ulopyranosonate 9-phosphate; CMP-3-deoxy-D-glycero-D-galacto-non-2-ulopyranosonate; alpha-D-Galactosamine 1-phosphate

[Modules complete in this genome]
* UDP-Glc biosynthesis, Glc => UDP-Glc (M00549)
* UDP-GlcNAc biosynthesis, prokaryotes, Fru-6P => UDP-GlcNAc (M00909)
* UDP-MurNAc biosynthesis, Fru-6P => UDP-MurNAc (M00995)
* UDP-GlcA/GalA biosynthesis, UDP-Glc => UDP-GlcA => UDP-GalA (M00999)

[Related pathways]
* Glycolysis / Gluconeogenesis; Pentose and glucuronate interconversions; Fructose and mannose metabolism; Galactose metabolism; Ascorbate and aldarate metabolism; Starch and sucrose metabolism; Lipopolysaccharide biosynthesis; Peptidoglycan biosynthesis
